Pathway: ABC transporters - Marinilactibacillus sp. 15R
KEGG pathway marr02010
Organism: Marinilactibacillus sp. 15R (Prokaryotes > Bacteria > Bacilli > Marinilactibacillus)
Derived from the reference map by orthology, which does not show that the pathway is active here.
Class: Environmental Information Processing > Membrane transport

The ATP-binding cassette (ABC) transporters form one of the largest known protein families, and are widespread in bacteria, archaea, and eukaryotes. They couple ATP hydrolysis to active transport of a wide variety of substrates such as ions, sugars, lipids, sterols, peptides, proteins, and drugs. The structure of a prokaryotic ABC transporter usually consists of three components; typically two integral membrane proteins each having six transmembrane segments, two peripheral proteins that bind and hydrolyze ATP, and a periplasmic (or lipoprotein) substrate-binding protein. Many of the genes for the three components form operons as in fact observed in many bacterial and archaeal genomes. On the other hand, in a typical eukaryotic ABC transporter, the membrane spanning protein and the ATP-binding protein are fused, forming a multi-domain protein with the membrane-spanning domain (MSD) and the nucleotide-binding domain (NBD).

[Interactions and regulation (reference wiring, genes placed by orthology)]
* Key: -> activation, -| inhibition, => induced expression, =| repressed expression, --- binding, -+- dissociation, ..> indirect effect, -/- lost interaction, ... state change.
* Orthophosphate is linked to the complex of BKP56_13180 [pstB] + BKP56_13185 [pstA] + BKP56_13190 [pstC] + BKP56_13195 [pstS] (relation type not given)
* L-Glutamine is linked to the complex of BKP56_03945 [glnQ] + BKP56_03940 [glnH] (relation type not given)
* Orthophosphoric monoester is linked to the complex of BKP56_03640 [phnC] + BKP56_03645 [phnE]/BKP56_03650 [phnE] + BKP56_03635 [phnD] (relation type not given)
* Spermidine/Putrescine is linked to the complex of BKP56_02650 [potA]/BKP56_05260 [potA] + BKP56_05265 [potB] + BKP56_05270 [potC] + BKP56_05275 [potD] (relation type not given)
* L-Cystine is linked to the complex of BKP56_04195 [tcyC] + BKP56_04190 [tcyB]/BKP56_11055 [tcyB] + BKP56_04185 [tcyA]/BKP56_11060 [tcyA] (relation type not given)
* L-Arginine/L-Lysine/L-Histidine is linked to the complex of BKP56_04265 [artQ] + glnQ (relation type not given)
* Maltose/Maltodextrin is linked to BKP56_01995 [msmX]/BKP56_06470 [msmX] (relation type not given)
* Betaine/Choline/L-Proline is linked to the complex of BKP56_02255 [proV] + BKP56_02260 [proW] + BKP56_02265 [proX]/BKP56_02525 [proX]/BKP56_02535 [proX] (relation type not given)
* Betaine/Choline/L-Proline is linked to the complex of BKP56_04145 [opuA] + BKP56_04140 [opuC] (relation type not given)
* Galactose oligosaccharide/Cyclomaltodextrin/Maltodextrin is linked to BKP56_01995 [msmX]/BKP56_06470 [msmX] (relation type not given)
* L-Valine/L-Leucine/L-Isoleucine is linked to the complex of BKP56_03750 [livF] + BKP56_03745 [livG] + BKP56_03740 [livM] + BKP56_03735 [livH] + BKP56_03730 [livK] (relation type not given)
* Melibiose/Raffinose/Isomaltotriose is linked to the complex of BKP56_01995 [msmX]/BKP56_06470 [msmX] + BKP56_12330 [msmG] + BKP56_12335 [msmF] + BKP56_12340 [msmE] (relation type not given)
* Mannitol/D-Sorbitol is linked to BKP56_01995 [msmX]/BKP56_06470 [msmX] (relation type not given)
* D-Methionine is linked to the complex of BKP56_05555 [metN]/BKP56_13220 [metN] + BKP56_05550 [metI]/BKP56_13215 [metI] + BKP56_01225 [metQ]/BKP56_05545 [metQ]/BKP56_13210 [metQ] (relation type not given)
* Sucrose/Maltose/alpha,alpha-Trehalose is linked to BKP56_01995 [msmX]/BKP56_06470 [msmX] (relation type not given)
* Oligopeptide is linked to the complex of BKP56_05325 [oppF]/BKP56_13270 [oppF] + BKP56_05320 [oppD]/BKP56_13275 [oppD] + BKP56_05315 [oppC] + BKP56_05310 [oppB] + BKP56_04135 [oppA]/BKP56_05300 [oppA] (relation type not given)
* Cellobiose is linked to BKP56_01995 [msmX]/BKP56_06470 [msmX] (relation type not given)
* alpha-1,5-L-Arabinobiose/alpha-1,5-L-Arabinotriose/alpha-1,5-L-Arabinotetraose is linked to BKP56_01995 [msmX]/BKP56_06470 [msmX] (relation type not given)
* Chitobiose is linked to BKP56_01995 [msmX]/BKP56_06470 [msmX] (relation type not given)
* D-Glucose/D-Mannose is linked to BKP56_01995 [msmX]/BKP56_06470 [msmX] (relation type not given)
* Adenosine/Inosine/Uridine is linked to the complex of BKP56_12050 [bmpA] + BKP56_12035 [nupC] + BKP56_12045 [nupA] + BKP56_12040 [nupB] (relation type not given)
* Zinc cation is linked to the complex of BKP56_00740 [znuC] + BKP56_00735 [znuB] + BKP56_00745 [znuA] (relation type not given)
* Zinc cation/Manganese/Fe2+ is linked to the complex of BKP56_01025 [troB] + BKP56_01015 [troD] + BKP56_01020 [troC] + BKP56_01030 [troA] (relation type not given)
* AI-2/D-Ribose/D-Xylose is linked to the complex of BKP56_00160 [rbsA] + rbsC + BKP56_00150 [rbsB] (relation type not given)
* Biotin is linked to BKP56_04685 [bioY] (relation type not given)
* Biotin is linked to the complex of BKP56_01685 [ecfT] + BKP56_01695 [ecfA1] + BKP56_04685 [bioY] + BKP56_01690 [ecfA2] (relation type not given)

[Genes]
* BKP56_05275: spermidine/putrescine ABC transporter substrate-binding protein [K11069]
* BKP56_05270: spermidine/putrescine ABC transporter permease PotC [K11070]
* BKP56_05265: spermidine/putrescine ABC transporter permease [K11071]
* BKP56_02650: nitrate ABC transporter [K11072; EC 7.6.2.11]
* BKP56_05260: spermidine/putrescine ABC transporter ATP-binding protein [K11072; EC 7.6.2.11]
* BKP56_02265: glycine/betaine ABC transporter substrate-binding protein [K02002]
* BKP56_02525: glycine/betaine ABC transporter [K02002]
* BKP56_02535: glycine/betaine ABC transporter [K02002]
* BKP56_02260: glycine/betaine ABC transporter [K02001]
* BKP56_02255: glycine betaine/L-proline ABC transporter ATP-binding protein [K02000; EC 7.6.2.9]
* BKP56_04140: glycine/betaine ABC transporter permease [K05845]
* BKP56_04145: glycine/betaine ABC transporter ATP-binding protein [K05847; EC 7.6.2.9]
* BKP56_01995: sugar ABC transporter ATP-binding protein [K10112; EC 7.5.2.-]
* BKP56_06470: sugar ABC transporter ATP-binding protein [K10112; EC 7.5.2.-]
* BKP56_12340: ABC transporter substrate-binding protein [K10117]
* BKP56_12335: ABC transporter permease [K10118]
* BKP56_12330: sugar ABC transporter permease [K10119]
* BKP56_12050: BMP family ABC transporter substrate-binding protein [K07335]
* BKP56_12040: branched-chain amino acid ABC transporter permease [K23535]
* BKP56_12035: sugar ABC transporter permease [K23536]
* BKP56_12045: heme ABC transporter ATP-binding protein [K23537]
* BKP56_00150: D-ribose ABC transporter substrate-binding protein [K10439]
* rbsC (BKP56_00155): ribose ABC transporter permease [K10440]
* BKP56_00160: D-xylose ABC transporter ATP-binding protein [K10441; EC 7.5.2.7]
* BKP56_00165: D-ribose pyranase [K06726; EC 5.4.99.62]
* BKP56_13195: phosphate ABC transporter substrate-binding protein [K02040]
* BKP56_13190: phosphate ABC transporter permease subunit PstC [K02037]
* BKP56_13185: phosphate ABC transporter, permease protein PstA [K02038]
* BKP56_13180: phosphate ABC transporter ATP-binding protein [K02036; EC 7.3.2.1]
* BKP56_03635: phosphonate ABC transporter substrate-binding protein [K02044]
* BKP56_03645: phosphonate ABC transporter, permease protein PhnE [K02042]
* BKP56_03650: phosphonate ABC transporter, permease protein PhnE [K02042]
* BKP56_03640: phosphonate ABC transporter ATP-binding protein [K02041; EC 7.3.2.2]
* BKP56_03940: glutamine ABC transporter permease [K10036]
* BKP56_03945: peptide ABC transporter ATP-binding protein [K10038; EC 7.4.2.1]
* BKP56_04185: ABC transporter [K02424]
* BKP56_11060: amino acid ABC transporter substrate-binding protein [K02424]
* BKP56_04190: cysteine ABC transporter permease [K10009]
* BKP56_11055: cysteine ABC transporter permease [K10009]
* BKP56_04195: polar amino acid ABC transporter ATP-binding protein [K10010; EC 7.4.2.1]
* BKP56_04265: ABC transporter permease [K17077]
* glnQ (BKP56_04270): glutamine ABC transporter ATP-binding protein [K23060; EC 7.4.2.1]
* BKP56_03730: branched-chain amino acid ABC transporter substrate-binding protein [K01999]
* BKP56_03735: branched-chain amino acid ABC transporter permease [K01997]
* BKP56_03740: branched-chain amino acid ABC transporter permease [K01998]
* BKP56_03745: ABC transporter ATP-binding protein [K01995]
* BKP56_03750: ABC transporter ATP-binding protein [K01996]
* BKP56_01225: metal ABC transporter substrate-binding protein [K02073]
* BKP56_05545: metal ABC transporter substrate-binding protein [K02073]
* BKP56_13210: methionine ABC transporter substrate-binding protein [K02073]
* BKP56_05550: methionine ABC transporter permease [K02072]
* BKP56_13215: methionine ABC transporter permease [K02072]
* BKP56_05555: methionine ABC transporter ATP-binding protein [K02071]
* BKP56_13220: methionine ABC transporter ATP-binding protein [K02071]
* BKP56_04135: peptide ABC transporter substrate-binding protein [K15580]
* BKP56_05300: peptide ABC transporter substrate-binding protein [K15580]
* BKP56_05310: peptide ABC transporter permease [K15581]
* BKP56_05315: peptide ABC transporter permease [K15582]
* BKP56_05320: peptide ABC transporter ATP-binding protein [K15583]
* BKP56_13275: peptide ABC transporter ATP-binding protein [K15583]
* BKP56_05325: ABC transporter ATP-binding protein [K10823]
* BKP56_13270: peptide ABC transporter ATP-binding protein [K10823]
* BKP56_00745: Mn2+/Zn2+ ABC transporter substrate-binding protein [K09815]
* BKP56_00735: zinc ABC transporter permease [K09816]
* BKP56_00740: zinc ABC transporter ATP-binding protein [K09817; EC 7.2.2.20]
* BKP56_01030: manganese transporter [K11707]
* BKP56_01020: zinc ABC transporter permease [K11708]
* BKP56_01015: zinc ABC transporter permease [K11709]
* BKP56_01025: peptide transporter [K11710; EC 7.2.2.5]
* BKP56_04685: hypothetical protein [K03523]
* BKP56_01685: cobalt ABC transporter ATP-binding protein [K16785]
* BKP56_01695: energy-coupling factor transporter ATPase [K16786; EC 7.-.-.-]
* BKP56_01690: energy-coupling factor ABC transporter ATP-binding protein [K16787; EC 7.-.-.-]
* BKP56_05755: cell division protein FtsX [K09811]
* BKP56_05750: cell division ATP-binding protein FtsE [K09812]
* BKP56_10235: cell division ATP-binding protein FtsE [K09812]
* BKP56_08795: multidrug ABC transporter permease/ATP-binding protein [K18889]
* BKP56_11870: multidrug ABC transporter permease/ATP-binding protein [K18889]
* BKP56_08800: multidrug ABC transporter ATP-binding protein [K18890]
* BKP56_11865: ABC transporter ATP-binding protein [K18890]
* BKP56_12015: multidrug ABC transporter permease [K18104; EC 7.6.2.2]
* BKP56_05890: ATP-binding protein [K18887]
* BKP56_06155: multidrug ABC transporter ATP-binding protein [K18887]
* BKP56_12585: ABC transporter [K18887]
* BKP56_05895: sugar ABC transporter ATP-binding protein [K18888]
* BKP56_06160: multidrug ABC transporter ATP-binding protein [K18888]
* BKP56_12580: ABC transporter [K18888]
